One subsystem of Roseitalea-porphyridii (paromita98/RECONSTRUCTION-OF-GENOME-SCALE-METABOLIC-MODEL), a genome-scale metabolic model of Roseitalea porphyridii: 29 reactions and 9 genes.

1. (S)-malate:NAD+ oxidoreductase, EC 1.1.1.37
   NAD + L-Malate <=> H+ + NADH + Oxaloacetate  (cytosol)
   Genes: NZ_CP036532_1_59208_60149
   KEGG R00342; MetaNetX MNXR101439

2. (S)-malate hydro-lyase (fumarate-forming), EC 4.2.1.2
   L-Malate <=> H2O + Fumarate  (cytosol)
   Genes: NZ_CP036532_1_2222464_2224083 or NZ_CP036532_1_480762_482141
   KEGG R01082; MetaNetX MNXR99705

3. fumarate reductase, EC 1.3.5.1
   Fumarate + Menaquinol 8 => Succinate + Menaquinone 8  (cytosol)
   Genes: NZ_CP036532_1_3395748_3395062 or NZ_CP036532_1_3399577_3397775

4. Succinate:CoA ligase (ADP-forming), EC 6.2.1.5
   ATP + CoA + Succinate <=> Phosphate + ADP + Succinyl-CoA  (cytosol)
   Genes: NZ_CP036532_1_60803_61987 and NZ_CP036532_1_62009_62893
   KEGG R00405; MetaNetX MNXR104635

5. 2-oxoglutarate synthase, EC 1.2.7.3, 1.2.7.9
   H+ + CO2 + Succinyl-CoA + 2 Reducedferredoxin <=> 2-Oxoglutarate + CoA + 2 Oxidizedferredoxin  (cytosol)

6. pyruvate ferredoxin oxidoreductase, EC 1.2.7.1, 1.2.7.2
   H+ + CO2 + Acetyl-CoA + 2 Reducedferredoxin <=> Pyruvate + CoA + 2 Oxidizedferredoxin  (cytosol)

7. Pyruvate:carbon-dioxide ligase (ADP-forming), EC 6.4.1.1
   Pyruvate + ATP + H2CO3 => Phosphate + H+ + ADP + Oxaloacetate  (cytosol)
   Genes: NZ_CP036532_1_3469582_3473025
   KEGG R00344; MetaNetX MNXR102391

8. PDH2, EC 1.2.7.1, 1.2.7.2
   2 H+ + Pyruvate + CoA + FMN => CO2 + Acetyl-CoA + FMNH2  (cytosol)

9. 2-oxobutanoate:ferredoxin 2-oxidoreductase (CoA-propionylating), EC 1.2.7.1, 1.2.7.2
   CoA + 2-Oxobutyrate + 2 Oxidizedferredoxin => H+ + CO2 + Propionyl-CoA + 2 Reducedferredoxin  (cytosol)

10. fumarate reductase complex (i.e. FRD, involved in anaerobic respiration, repressed in aerobic respiration), EC 1.3.5.1
   Succinate + Ubiquinone-8 => Fumarate + Ubiquinol-8  (cytosol)
   Genes: NZ_CP036532_1_3395748_3395062 or NZ_CP036532_1_3399577_3397775

11. fumarate reductase, EC 1.3.5.1
   Fumarate + 2-Demethylmenaquinol 8 => Succinate + 2-Demethylmenaquinone 8  (cytosol)
   Genes: NZ_CP036532_1_3395748_3395062 or NZ_CP036532_1_3399577_3397775

12. Succinic dehydrogenase, EC 1.3.5.1
   Succinate + Ubiquinone-6 => Fumarate + Ubiquinol-6  (cytosol)
   Genes: NZ_CP036532_1_3395748_3395062 or NZ_CP036532_1_3399577_3397775

13. succinate dehydrogenase (menaquinol 7:0 proton), EC 1.3.5.1
   Fumarate [cytosol] + mql7 [extracellular space] <=> Succinate [cytosol] + Menaquinone 7 [extracellular space]
   Genes: NZ_CP036532_1_3395748_3395062 or NZ_CP036532_1_3399577_3397775

14. succinate dehydrogenase (methylmenaquinol 7: 0proton), EC 1.3.5.1
   Fumarate [cytosol] + methymenaquinol 7 [extracellular space] => Succinate [cytosol] + methylmenaquinone 7 [extracellular space]
   Genes: NZ_CP036532_1_3395748_3395062 or NZ_CP036532_1_3399577_3397775

15. citrate hydroxymutase, EC 4.2.1.3, 4.2.1.4
   Citrate <=> Isocitrate  (cytosol)
   KEGG R01324; MetaNetX MNXR95384

16. Isocitrate:NADP+ oxidoreductase (decarboxylating), EC 1.1.1.42
   NADP + Isocitrate => CO2 + 2-Oxoglutarate + NADPH  (cytosol)
   Genes: NZ_CP036532_1_2137393_2138607
   KEGG R00267; MetaNetX MNXR100781

17. Isocitrate:NADP+ oxidoreductase (decarboxylating), EC 1.1.1.42
   NADP + Isocitrate <=> H+ + NADPH + Oxalosuccinate  (cytosol)
   Genes: NZ_CP036532_1_2137393_2138607
   KEGG R01899; MetaNetX MNXR105340

18. oxalosuccinate carboxy-lyase (2-oxoglutarate-forming), EC 1.1.1.42
   H+ + Oxalosuccinate => CO2 + 2-Oxoglutarate  (cytosol)
   Genes: NZ_CP036532_1_2137393_2138607
   KEGG R00268; MetaNetX MNXR105305

19. Isocitrate:NADP+ oxidoreductase, EC 1.1.1.42
   NADP + D-threo-Isocitric acid <=> H+ + NADPH + Oxalosuccinate  (cytosol)
   Genes: NZ_CP036532_1_2137393_2138607

20. Isocitrate:NADP+ oxidoreductase, EC 1.1.1.42
   NADP + D-erythro-Isocitric acid <=> H+ + NADPH + Oxalosuccinate  (cytosol)
   Genes: NZ_CP036532_1_2137393_2138607

21. isocitrate hydro-lyase (cis-aconitate-forming), EC 4.2.1.3, 4.2.1.4
   Isocitrate <=> H2O + cis-Aconitate  (cytosol)
   KEGG R01900; MetaNetX MNXR95387

22. citrate hydro-lyase (cis-aconitate-forming), EC 4.2.1.3, 4.2.1.4
   Citrate <=> H2O + cis-Aconitate  (cytosol)
   KEGG R01325; MetaNetX MNXR95386

23. isocitrate hydro-lyase (cis-aconitate-forming), EC 4.2.1.3, 4.2.1.4
   D-threo-Isocitric acid <=> H2O + cis-Aconitate  (cytosol)

24. isocitrate hydro-lyase (cis-aconitate-forming), EC 4.2.1.3, 4.2.1.4
   D-erythro-Isocitric acid <=> H2O + cis-Aconitate  (cytosol)

25. Itaconate:CoA ligase (ADP-forming), EC 6.2.1.5
   H+ + ATP + CoA + Itaconate <=> Phosphate + ADP + Itaconyl-CoA  (cytosol)
   Genes: NZ_CP036532_1_60803_61987 and NZ_CP036532_1_62009_62893
   KEGG R02404; MetaNetX MNXR100884

26. citrate hydroxymutase, EC 4.2.1.3, 4.2.1.4
   Citrate <=> D-threo-Isocitric acid  (cytosol)

27. Isocitrate:NADP+ oxidoreductase (decarboxylating), EC 1.1.1.42
   NADP + D-threo-Isocitric acid => CO2 + 2-Oxoglutarate + NADPH  (cytosol)
   Genes: NZ_CP036532_1_2137393_2138607

28. citrate hydroxymutase, EC 4.2.1.3, 4.2.1.4
   Citrate <=> D-erythro-Isocitric acid  (cytosol)

29. Isocitrate:NADP+ oxidoreductase (decarboxylating), EC 1.1.1.42
   NADP + D-erythro-Isocitric acid => CO2 + 2-Oxoglutarate + NADPH  (cytosol)
   Genes: NZ_CP036532_1_2137393_2138607

Subsystem: reductive TCA cycle I